# RNA processing > organelle machinery > RNA modification > C-to-U RNA editing > PPR-type RNA editing factor activities > RNA editing factor (YS1)

Organism: Solanum lycopersicum
Source: MapMan bin assignment (MapMan store resource 539)

Genes assigned to this bin (1):
- LOC101252818 (pentatricopeptide repeat-containing protein At3g22690)

Identifier: 16.6.2.2.4.40
Parent bin: RNA processing > organelle machinery > RNA modification > C-to-U RNA editing > PPR-type RNA editing factor activities
